Pathway: Oxidative phosphorylation - Ignicoccus pacificus
KEGG pathway ipc00190
Organism: Ignicoccus pacificus (Prokaryotes > Archaea > Thermoproteota > Ignicoccus)
The steps and any description are KEGG's general ones. This genome's genes are matched to them by orthology.
Class: Metabolism > Energy metabolism

[Reactions]
- Succinate + Quinone => Fumarate + Hydroquinone. Quinone + Succinate <=> Hydroquinone + Fumarate (R02164, EC 1.3.5.1). Catalysed by succinate dehydrogenase flavoprotein subunit: sdhA (IPA_01965).
- Ubiquinone + NADH + H+ => Ubiquinol + NAD+. Ubiquinone + NADH + H+ + 4 H+ <=> Ubiquinol + NAD+ + 4 H+ (R11945, EC 7.1.1.2). Catalysed by NADH-quinone oxidoreductase subunit B: IPA_00290; NADH-quinone oxidoreductase subunit M: IPA_00280.

[Other genes on the map]
- IPA_00830: ATP synthase subunit [K02117; EC 7.1.2.2, 7.2.2.1]
- IPA_00180: V-type ATP synthase subunit [K02118]
- IPA_00185: ATP synthase subunit [K02120]
- IPA_00195: ATPase [K02124]
- IPA_05985: inorganic pyrophosphatase [K01507; EC 3.6.1.1]
